TFAP2 (AP-2) family regulates transcription of cell cycle factors

Organism: Sus scrofa
Source: Reactome R-SSC-8866911; GO: regulation of transcription by RNA polymerase II (GO:0006357)

Inferred computationally, by protein orthology, from the curated human pathway; names of forms and residue numbers follow that pathway's proteins.

Evidence (PubMed): 21084835, 22371483, 8988173, 19798054

Parent pathway: Transcriptional regulation by the AP-2 (TFAP2) family of transcription factors

Steps:

1. TFAP2C homodimer binds MYC and KDM5B
KDM5B + MYC + TFAP2C homodimer => TFAP2C homodimer:MYC:KDM5B
Location: nucleoplasm
Where:
  TFAP2C homodimer = complex of 2 TFAP2C
  TFAP2C homodimer:MYC:KDM5B = complex of KDM5B, MYC, TFAP2C homodimer
Evidence (PubMed): 22371483
Follows, from another pathway: AP-2 (TFAP2) transcription factors form homo- and heterodimers (in Activation of the TFAP2 (AP-2) family of transcription factors)

Genes (3): KDM5B, MYC, TFAP2C